Retinol metabolism in Maylandia zebra

Class: Cofactor metabolism. Proteins placed by automatic annotation (unreviewed entries).

Member: NADP-retinol dehydrogenase (EC 1.1.1.300). Genes: ENSMZEG00005021474.1 (A0A3P9D3W4)
  all-trans-retinol + NADP(+) = all-trans-retinal + NADPH + H(+) [RHEA:25033]
